Organism: Thalassovita litoralis. Proteins placed by automatic annotation (unreviewed entries).

Sub-pathway: pyridoxal 5'-phosphate from pyridoxine 5'-phosphate
Step 1 of 1: pyridoxal 5'-phosphate synthase (EC 1.4.3.5). Genes: pdxH (SAMN06265173_11951, A0A521EVZ7)
  pyridoxine 5'-phosphate + O2 = pyridoxal 5'-phosphate + H2O2 [RHEA:15149]
  pyridoxamine 5'-phosphate + O2 + H2O = pyridoxal 5'-phosphate + H2O2 + NH4(+) [RHEA:15817]

Pathway: pyridoxal 5'-phosphate salvage (cofactor metabolism) in Thalassovita litoralis.
